DNA replication in Ligilactobacillus apodemi DSM 16634 = JCM 16172

Class: Genetic information processing. Proteins placed by automatic annotation (unreviewed entries).

Member: ribonucleoside-diphosphate reductase (EC 1.17.4.1). Genes: FC32_GL000190 (A0A0R1TUX5), FC32_GL000191 (A0A0R1U177)
  a 2'-deoxyribonucleoside 5'-diphosphate + [thioredoxin]-disulfide + H2O = a ribonucleoside 5'-diphosphate + [thioredoxin]-dithiol [RHEA:23252]
